Chorismate biosynthesis in Colletotrichum sidae

Class: Metabolic intermediate biosynthesis. Proteins placed by automatic annotation (unreviewed entries).

Sub-pathway: chorismate from D-erythrose 4-phosphate and phosphoenolpyruvate
Step 1 of 7: 3-deoxy-7-phosphoheptulonate synthase (EC 2.5.1.54). Genes: aro-8 (C8034_v004121, A0A4V6QFL5)
  D-erythrose 4-phosphate + phosphoenolpyruvate + H2O = 7-phospho-2-dehydro-3-deoxy-D-arabino-heptonate + phosphate [RHEA:14717]
Step 6 of 7: 3-phosphoshikimate 1-carboxyvinyltransferase (EC 2.5.1.19); 3-dehydroquinate synthase (EC 4.2.3.4); 3-dehydroquinate dehydratase (EC 4.2.1.10); shikimate dehydrogenase (NADP(+)) (EC 1.1.1.25); shikimate kinase (EC 2.7.1.71). Genes: C8034_v001306 (A0A4R8SUZ5)
  3-phosphoshikimate + phosphoenolpyruvate = 5-O-(1-carboxyvinyl)-3-phosphoshikimate + phosphate [RHEA:21256]
  7-phospho-2-dehydro-3-deoxy-D-arabino-heptonate = 3-dehydroquinate + phosphate [RHEA:21968]
  3-dehydroquinate = 3-dehydroshikimate + H2O [RHEA:21096]
  shikimate + NADP(+) = 3-dehydroshikimate + NADPH + H(+) [RHEA:17737]
  shikimate + ATP = 3-phosphoshikimate + ADP + H(+) [RHEA:13121]

Not placed at a step:
Other members. Genes: aro-2 (C8034_v000877, A0A4R8TFR8)
